Organism: Candidatus Filomicrobium marinum. Proteins placed by automatic annotation (unreviewed entries).

Member: trehalose-phosphatase (EC 3.1.3.12). Genes: otsB (YBN1229_v1_0389, A0A0D6JBJ8)
  alpha,alpha-trehalose 6-phosphate + H2O = alpha,alpha-trehalose + phosphate [RHEA:23420]

Pathway: trehalose biosynthesis (glycan biosynthesis) in Candidatus Filomicrobium marinum.
